Triacylglycerol biosynthesis in Flexivirga aerilata

Class: Glycerolipid metabolism. Proteins placed by automatic annotation (unreviewed entries).

Member: diacylglycerol O-acyltransferase (EC 2.3.1.20). Genes: HJ588_13305 (A0A849AHC1), HJ588_07195 (A0A849AIJ3)
  an acyl-CoA + a 1,2-diacyl-sn-glycerol = a triacyl-sn-glycerol + CoA [RHEA:10868]
